Mycobactin biosynthesis in Hoyosella altamirensis

Class: Siderophore biosynthesis. Proteins placed by automatic annotation (unreviewed entries).

Other members. Genes: FHU29_002099 (A0A839RMB4), FHU29_002100 (A0A839RNZ7), FHU29_002387 (A0A839RP15), FHU29_002385 (A0A839RPH5), FHU29_004114 (A0A839RTS5)
